# Streptomycin biosynthesis - Methylococcus sp. EFPC2
KEGG pathway meef00521
Organism: Methylococcus sp. EFPC2 (Prokaryotes > Bacteria > other Gammaproteobacteria > Methylococcus)
Projected from a reference pathway through KEGG orthologs, so not all of it need apply to this organism.
Only part of this genome's gene assignments is listed here.
Class: Metabolism > Biosynthesis of other secondary metabolites

Streptomycin is an aminocyclitol-aminoglycoside antibiotic produced by Streptomyces griseus. Streptomycin consists of aminocyclitol (streptidine), 6-deoxyhexose (streptose), and N-methyl-L-glucosamine moieties, which are formed by independent biosynthetic pathways. All of the moieties are derived from D-glucose. The streptidine moiety is synthesized via myo-inositol, which is then oxidized at C-1 and transaminated to give scyllo-inosamine. After phosphorylation, the compound is transamidinated by arginine. The same procedure is repeated at the C-3 position. The streptose moiety is made from D-glucose via a dTDP-glucose pathway. The exact biosynthetic route for the N-methyl-L-glucosamine moiety is unknown, though the biosynthetic gene cluster have been proposed.

dTDP-L-Rha biosynthesis, Glc-1P => dTDP-L-Rha (module M00793, complete in this genome):
1. D-Glucose 1-phosphate => dTDP-glucose. dTTP + D-Glucose 1-phosphate <=> Diphosphate + dTDP-glucose (R02328, EC 2.7.7.24). Catalysed by glucose-1-phosphate thymidylyltransferase: rfbA (JWZ97_05245).
2. dTDP-glucose => dTDP-4-oxo-6-deoxy-D-glucose. dTDP-glucose <=> dTDP-4-oxo-6-deoxy-D-glucose + H2O (R06513, EC 4.2.1.46). Catalysed by dTDP-glucose 4,6-dehydratase: rfbB (JWZ97_05240).
3. dTDP-4-oxo-6-deoxy-D-glucose <=> dTDP-4-dehydro-beta-L-rhamnose (R06514, EC 5.1.3.13). Catalysed by dTDP-4-dehydrorhamnose 3,5-epimerase: rfbC (JWZ97_05250).
4. dTDP-4-dehydro-beta-L-rhamnose => dTDP-L-rhamnose. dTDP-L-rhamnose + NADP+ <=> dTDP-4-dehydro-beta-L-rhamnose + NADPH + H+ (R02777, EC 1.1.1.133). Catalysed by dTDP-4-dehydrorhamnose reductase: rfbD (JWZ97_05255).

Further reactions:
  D-Glucose => D-Glucose 6-phosphate. ATP + D-Glucose <=> ADP + D-Glucose 6-phosphate (R00299, EC 2.7.1.2). Catalysed by glucokinase: glk (JWZ97_03875).

Modules complete in this genome:
  dTDP-L-Rha biosynthesis, Glc-1P => dTDP-L-Rha (M00793)
